N-acetylneuraminate degradation in Photobacterium lipolyticum

Class: Amino-sugar metabolism. Proteins placed by automatic annotation (unreviewed entries).

Sub-pathway: D-fructose 6-phosphate from N-acetylneuraminate
Step 5 of 5: glucosamine-6-phosphate deaminase (EC 3.5.99.6). Genes: nagB (C9I89_01920, A0A2T3N4W9)
  alpha-D-glucosamine 6-phosphate + H2O = beta-D-fructose 6-phosphate + NH4(+) [RHEA:12172]
